MapMan bin: Lipid metabolism > fatty acid metabolism > fatty acid desaturation
Species: Glycine max
Database: MapMan bin assignment (MapMan store resource 533)
Identifier: 5.1.7
Parent bin: Lipid metabolism > fatty acid metabolism
Child terms with annotated genes: Lipid metabolism > fatty acid metabolism > fatty acid desaturation > electron supply (18); Lipid metabolism > fatty acid metabolism > fatty acid desaturation > first desaturation (9); Lipid metabolism > fatty acid metabolism > fatty acid desaturation > methyl-end desaturation (18)

Lipid metabolism > fatty acid metabolism > fatty acid desaturation > electron supply (18):
CB5-A2, glyma.04g044300, LOC100305546, LOC100305929, LOC100306380, LOC100306652, LOC100500069, LOC100500537, LOC100500611, LOC100784114, LOC100785360, LOC100788796, LOC100798640, LOC100805390, LOC100809584, LOC100812559, LOC100816447, LOC113001935

Lipid metabolism > fatty acid metabolism > fatty acid desaturation > first desaturation (9):
- glyma.13g038700
- SAD2 (stearoyl-ACP desaturase 2)
- SACPD-C (stearoyl-ACP desaturase)
- FAD5.2 (delta-7 desaturase)
- LOC100793638 (fatty acid desaturase 4, chloroplastic)
- SACPD (stearoyl-acyl carrier protein desaturase)
- LOC100795628 (fatty acid desaturase 4, chloroplastic)
- FAD5.1 (delta-7 desaturase)
- ACPD (stearoyl-acyl carrier protein desaturase)

Lipid metabolism > fatty acid metabolism > fatty acid desaturation > methyl-end desaturation (18):
FAD2-1A, FAD2-1B, FAD2-2, FAD2-2A, FAD2-2B, FAD2-2D, FAD3-2b, FAD3A, FAD3B, FAD3C, FAD6.1, FAD6.2, FAD7-1, FAD7-2, FAD8-1, FAD8.2, glyma.01g071800, glyma.15g195200
